# Glycerolipid metabolism - Mumia sp. ZJ1417
KEGG pathway muz00561
Organism: Mumia sp. ZJ1417 (Prokaryotes > Bacteria > Actinomycetota > Mumia)
Projected from a reference pathway through KEGG orthologs, so not all of it need apply to this organism.
Class: Metabolism > Lipid metabolism

## Reactions
  1-Acyl-sn-glycerol 3-phosphate => Phosphatidate. Phosphatidate + CoA <=> 1-Acyl-sn-glycerol 3-phosphate + Acyl-CoA (R02241, EC 2.3.1.51). Catalysed by 1-acyl-sn-glycerol-3-phosphate acyltransferase: H4N58_07710, H4N58_10040.
  1,2-Diacyl-sn-glycerol => Triacylglycerol. Triacylglycerol + CoA <=> 1,2-Diacyl-sn-glycerol + Acyl-CoA (R02251, EC 2.3.1.20). Catalysed by wax synthase / diacylglycerol O-acyltransferase: H4N58_15420.
  sn-Glycerol 3-phosphate => Glycerol. sn-Glycerol 3-phosphate + H2O <=> Glycerol + Orthophosphate (R00841, EC 3.1.3.21). Catalysed by glycerol-1-phosphatase: H4N58_09390.
  Glycerol => sn-Glycerol 3-phosphate. ATP + Glycerol <=> ADP + sn-Glycerol 3-phosphate (R00847, EC 2.7.1.30). Catalysed by glycerol kinase: glpK (H4N58_13720).
  1,2-Diacyl-sn-glycerol => Phosphatidate. ATP + 1,2-Diacyl-sn-glycerol <=> ADP + Phosphatidate (R02240, EC 2.7.1.107). Catalysed by diacylglycerol kinase (ATP): H4N58_17235, H4N58_18180.
  D-Glyceraldehyde <=> D-Glycerate. D-Glyceraldehyde + NAD+ + H2O <=> D-Glycerate + NADH + H+ (R01752, EC 1.2.1.3). Catalysed by aldehyde dehydrogenase (NAD+): H4N58_15830.
  D-Glycerate => 2-Phospho-D-glycerate. D-Glycerate + ATP <=> 2-Phospho-D-glycerate + ADP (R08572, EC 2.7.1.165). Catalysed by glycerate 2-kinase: H4N58_07515, H4N58_15405.
  Glycerol <=> D-Glyceraldehyde. Glycerol + NADP+ <=> D-Glyceraldehyde + NADPH + H+ (R01041, EC 1.1.1.2). Catalysed by alcohol dehydrogenase (NADP+): H4N58_09670.
